Oxidative phosphorylation in Pan troglodytes

Class: Energy metabolism. Proteins placed by automatic annotation (unreviewed entries).

Member: cytochrome-c oxidase (EC 7.1.1.9). Genes: B0LFN3
  4 Fe(II)-[cytochrome c] + O2 + 8 H(+)(in) = 4 Fe(III)-[cytochrome c] + 2 H2O + 4 H(+)(out) [RHEA:11436]
Other members. Genes: COX7C (G2HJU5), COX6A1 (H2Q709), COX6A2 (H2QB05), COX4I1 (H2QBN5), COX4I2 (H2QK52), COX6C (H2QWI1), COX7B (H2QYU1), ENSPTRG00000040434.2 (H2REJ4), COX5A (K7BVD4), COX8A (K7DR38), ENSPTRG00000048659.1 (A0A2I3RFC0), ENSPTRG00000051644.1 (A0A2I3RKU6), ENSPTRG00000046207.1 (A0A2I3SIM3), COX8C (A0A2I3SMY4), ENSPTRG00000047915.1 (A0A2I3TIX8), COX7B2 (A0A2J8L2Y4)
